Tango2
Organism: Mus musculus (translated from human by orthology)
Evidence: text mining, prediction, high-throughput screens or automatic expansion of pathway diagrams; not curated as such by hand
Identifier: P54797
Protein name: Transport and Golgi organization 2 homolog

Text-mined or predicted regulation:
Fos (Protein c-Fos) regulates transcription of Tango2 [ENCODE-proximal, PAZAR, DoRothEA confidence D; PMID 20139302]
Transcription factors without a cited paper, each regulates transcription of Tango2: Bcl3, Ccnt2, Elf1, Fosl1, Gata1, Gata2, Hdac2, Mafk, Myc, Nfe2, Rad21, Sin3a, Smc3, Sp1, Stat1, Tal1, Xrcc4, Zbtb7a [ENCODE-proximal]; Cebpd, Cebpz, Elk1, Foxk2, Irf3, Klf1, Klf13, Nfe2l2, Nrf1, Pknox1, Rara, Smad1, Srebf1, Tcf7, Tfdp1, Thap1, Zhx1, Zkscan1 [ReMap, DoRothEA confidence D]; Ctcf, E2f4, Egr1, Ets1 [ENCODE-proximal, PAZAR, DoRothEA confidence D]; E2f6 [JASPAR, ReMap, DoRothEA confidence C]; Esr1, Mitf, Sox2, Tfap2c [PAZAR, DoRothEA confidence D]; Hmgn3, Nfya, Nfyb, Setdb1, Sp2 [ENCODE-proximal, ReMap, DoRothEA confidence D]; Neurod1 [HOCOMOCO, ReMap, DoRothEA confidence C]; Znf263 [ENCODE-proximal, PAZAR, ReMap, DoRothEA confidence B]